MapMan bin: Cell division > DNA replication > initiation > MCM8-9 auxiliary complex > component MCM8
Species: Cucumis sativus
Database: MapMan bin assignment (MapMan store resource 536)
Identifier: 13.1.2.2.1
Parent bin: Cell division > DNA replication > initiation > MCM8-9 auxiliary complex

Genes assigned to this bin (1):
- csav3_3g035520
